Organism: Thalassobacillus cyri. Proteins placed by automatic annotation (unreviewed entries).

Sub-pathway: CDP-diacylglycerol from sn-glycerol 3-phosphate
Step 3 of 3: phosphatidate cytidylyltransferase (EC 2.7.7.41). Genes: SAMN05421743_11353 (A0A1H4FZG9)
  a 1,2-diacyl-sn-glycero-3-phosphate + CTP + H(+) = a CDP-1,2-diacyl-sn-glycerol + diphosphate [RHEA:16229]

Pathway: CDP-diacylglycerol biosynthesis (phospholipid metabolism) in Thalassobacillus cyri.
